Organism: Rubrobacter xylanophilus DSM 9941. Proteins placed by automatic annotation (unreviewed entries).

Sub-pathway: L-leucine from 3-methyl-2-oxobutanoate
Step 1 of 4: 2-isopropylmalate synthase (EC 2.3.3.13). Genes: leuA (Rxyl_3129, Q1ARE2)
  3-methyl-2-oxobutanoate + acetyl-CoA + H2O = (2S)-2-isopropylmalate + CoA + H(+) [RHEA:21524]
Step 3 of 4: 3-isopropylmalate dehydrogenase (EC 1.1.1.85). Genes: leuB (Rxyl_3130, Q1ARE1)
  (2R,3S)-3-isopropylmalate + NAD(+) = 4-methyl-2-oxopentanoate + CO2 + NADH [RHEA:32271]
Step 4 of 4: branched-chain-amino-acid transaminase (EC 2.6.1.42). Genes: ilvE (Rxyl_3128, Q1ARE3)
  L-isoleucine + 2-oxoglutarate = (S)-3-methyl-2-oxopentanoate + L-glutamate [RHEA:24801]
  L-valine + 2-oxoglutarate = 3-methyl-2-oxobutanoate + L-glutamate [RHEA:24813]
  L-leucine + 2-oxoglutarate = 4-methyl-2-oxopentanoate + L-glutamate [RHEA:18321]

Pathway: L-leucine biosynthesis (amino-acid biosynthesis) in Rubrobacter xylanophilus DSM 9941.
